Thiamine diphosphate biosynthesis in Galliscardovia ingluviei

Class: Cofactor biosynthesis. Proteins placed by automatic annotation (unreviewed entries).

Sub-pathway: 4-amino-2-methyl-5-diphosphomethylpyrimidine from 5-amino-1-(5-phospho-D-ribosyl)imidazole
Step 2 of 3: hydroxymethylpyrimidine kinase (EC 2.7.1.49); phosphooxymethylpyrimidine kinase (EC 2.7.4.7). Genes: thiD2 (GCM10007377_04390, A0A8J3AFV6)
  4-amino-5-hydroxymethyl-2-methylpyrimidine + ATP = 4-amino-2-methyl-5-(phosphooxymethyl)pyrimidine + ADP + H(+) [RHEA:23096]
  4-amino-2-methyl-5-(phosphooxymethyl)pyrimidine + ATP = 4-amino-2-methyl-5-(diphosphooxymethyl)pyrimidine + ADP [RHEA:19893]

Sub-pathway: 4-methyl-5-(2-phosphoethyl)-thiazole from 5-(2-hydroxyethyl)-4-methylthiazole
Step 1 of 1: hydroxyethylthiazole kinase (EC 2.7.1.50). Genes: thiM (GCM10007377_03770, A0A8J3AFK1)
  5-(2-hydroxyethyl)-4-methylthiazole + ATP = 4-methyl-5-(2-phosphooxyethyl)-thiazole + ADP + H(+) [RHEA:24212]

Sub-pathway: thiamine phosphate from 4-amino-2-methyl-5-diphosphomethylpyrimidine and 4-methyl-5-(2-phosphoethyl)-thiazole
Step 1 of 1: thiamine phosphate synthase (EC 2.5.1.3). Genes: thiE (GCM10007377_03760, A0A8J3AGN9)
  2-(2-carboxy-4-methylthiazol-5-yl)ethyl phosphate + 4-amino-2-methyl-5-(diphosphooxymethyl)pyrimidine + 2 H(+) = thiamine phosphate + CO2 + diphosphate [RHEA:47848]
  4-methyl-5-(2-phosphooxyethyl)-thiazole + 4-amino-2-methyl-5-(diphosphooxymethyl)pyrimidine + H(+) = thiamine phosphate + diphosphate [RHEA:22328]
  2-[(2R,5Z)-2-carboxy-4-methylthiazol-5(2H)-ylidene]ethyl phosphate + 4-amino-2-methyl-5-(diphosphooxymethyl)pyrimidine + 2 H(+) = thiamine phosphate + CO2 + diphosphate [RHEA:47844]

Not placed at a step:
Member: aminopyrimidine aminohydrolase (EC 3.5.99.2). Genes: GCM10007377_04410 (A0A8J3AML6)
  4-amino-5-aminomethyl-2-methylpyrimidine + H2O = 4-amino-5-hydroxymethyl-2-methylpyrimidine + NH4(+) [RHEA:31799]
  thiamine + H2O = 5-(2-hydroxyethyl)-4-methylthiazole + 4-amino-5-hydroxymethyl-2-methylpyrimidine + H(+) [RHEA:17509]
